Fatty Acid Metabolism in Bariatricus massiliensis AT12
Subsystem of EMBL GEMs Bariatricus massiliensis AT12, a genome-scale metabolic model of Bariatricus massiliensis AT12. It holds 3 reactions.
The model file names no subsystems; reactions are grouped by the subsystem or pathway that their identifiers have in BiGG, VMH, KEGG or MetaCyc, so a group may be only a fragment of its pathway.

1. Palmitoyl CoA desaturase  n C160CoA   n C161CoA, EC 1.14.19.1
   H+ + NADPH + O2 + Palmitoyl-CoA (n-C16:0CoA) -> 2 H2O + Hexadecenoyl-CoA (n-C16:1CoA) + NADP+  (cytosol)

2. FAO11
   ATP + 8 CoA + 6 FAD + 7 H2O + Hexadecenoate (n-C16:1) + 7 NAD+ -> 8 Acetyl-CoA + AMP + 6 FADH2 + 7 H+ + 7 NADH + Diphosphate  (cytosol)

3. Fatty acid oxidation (n-C16:0)
   ATP + 8 CoA + 7 FAD + 7 H2O + Hexadecanoate (n-C16:0) + 7 NAD+ -> 8 Acetyl-CoA + AMP + 7 FADH2 + 7 H+ + 7 NADH + Diphosphate  (cytosol)